A KEGG organism pathway
Organism: Cellulomonas xiejunii (Prokaryotes > Bacteria > Actinomycetota > Cellulomonas)
The steps and any description are KEGG's general ones. This genome's genes are matched to them by orthology.

## Reaction sequence 1
Step 1: UDP => dUDP. dUDP + Thioredoxin disulfide + H2O <=> Thioredoxin + UDP (R02018, EC 1.17.4.1). Catalysed by ribonucleoside-diphosphate reductase alpha chain: nrdE (NP048_02460); ribonucleoside-diphosphate reductase beta chain: nrdF (NP048_02465).
Step 2: dUDP <=> dUTP. ATP + dUDP <=> ADP + dUTP (R02331, EC 2.7.4.6). Catalysed by nucleoside-diphosphate kinase: ndk (NP048_07225).
Step 3: dUTP => dUMP. dUTP + H2O <=> dUMP + Diphosphate (R02100, EC 3.6.1.23). Catalysed by dUTP diphosphatase: dut (NP048_08470).
Step 4: dUMP => dTMP. dUMP + 5,10-Methylenetetrahydrofolate <=> Dihydrofolate + dTMP (R02101, EC 2.1.1.45). Catalysed by thymidylate synthase: NP048_07590.
Step 5: dTMP => dTDP. ATP + dTMP <=> ADP + dTDP (R02094, EC 2.7.4.9). Catalysed by dTMP kinase: tmk (NP048_03215).
Step 6: dTDP <=> dTTP. ATP + dTDP <=> ADP + dTTP (R02093, EC 2.7.4.6). Catalysed by nucleoside-diphosphate kinase: ndk.

## Reaction sequence 2
Step 1: UMP <=> UDP. ATP + UMP <=> ADP + UDP (R00158, EC 2.7.4.22). Catalysed by uridylate kinase: pyrH (NP048_07385).
Step 2: UDP <=> UTP. ATP + UDP <=> ADP + UTP (R00156, EC 2.7.4.6). Catalysed by nucleoside-diphosphate kinase: ndk.
Step 3: UTP => CTP. ATP + UTP + Ammonia <=> ADP + Orthophosphate + CTP (R00571, EC 6.3.4.2). Catalysed by CTP synthase: NP048_08275. Alternatively: ATP + UTP + L-Glutamine + H2O <=> ADP + Orthophosphate + CTP + L-Glutamate (R00573, EC 6.3.4.2). Catalysed by CTP synthase: NP048_08275.
Step 4: CTP <=> CDP. ATP + CDP <=> ADP + CTP (R00570, EC 2.7.4.6). Catalysed by nucleoside-diphosphate kinase: ndk.

## Reaction sequence 3
Step 1: ADP => dADP. dADP + Thioredoxin disulfide + H2O <=> Thioredoxin + ADP (R02017, EC 1.17.4.1). Catalysed by ribonucleoside-diphosphate reductase alpha chain: nrdE; ribonucleoside-diphosphate reductase beta chain: nrdF.
Step 2: dADP => dATP. ATP + dADP <=> ADP + dATP (R01137, EC 2.7.4.6). Catalysed by nucleoside-diphosphate kinase: ndk.
Step 3: New starting compound: GDP => dGDP. dGDP + Thioredoxin disulfide + H2O <=> GDP + Thioredoxin (R02019, EC 1.17.4.1). Catalysed by ribonucleoside-diphosphate reductase alpha chain: nrdE; ribonucleoside-diphosphate reductase beta chain: nrdF.
Step 4: dGDP => dGTP. ATP + dGDP <=> ADP + dGTP (R01857, EC 2.7.4.6). Catalysed by nucleoside-diphosphate kinase: ndk.
Step 5: New starting compound: CDP => dCDP. dCDP + Thioredoxin disulfide + H2O <=> Thioredoxin + CDP (R02024, EC 1.17.4.1). Catalysed by ribonucleoside-diphosphate reductase alpha chain: nrdE; ribonucleoside-diphosphate reductase beta chain: nrdF.
Step 6: dCDP <=> dCTP. ATP + dCDP <=> ADP + dCTP (R02326, EC 2.7.4.6). Catalysed by nucleoside-diphosphate kinase: ndk.
Step 7: New starting compound: UDP => dUDP. Reaction R02018 (nrdE, nrdF), as in step 1 of reaction sequence 1.
Step 8: dUDP <=> dUTP. Reaction R02331 (ndk), as in step 2 of reaction sequence 1.

## Reaction sequence 4
Step 1: L-Glutamine => Carbamoyl phosphate. 2 ATP + L-Glutamine + HCO3- + H2O <=> 2 ADP + Orthophosphate + L-Glutamate + Carbamoyl phosphate (R00575, EC 6.3.5.5). Catalysed by carbamoyl-phosphate synthase large subunit: carB (NP048_09350); carbamoyl-phosphate synthase small subunit: carA (NP048_09345).
Step 2: Carbamoyl phosphate => N-Carbamoyl-L-aspartate. Carbamoyl phosphate + L-Aspartate <=> Orthophosphate + N-Carbamoyl-L-aspartate (R01397, EC 2.1.3.2). Catalysed by aspartate carbamoyltransferase catalytic subunit: NP048_09330.
Step 3: N-Carbamoyl-L-aspartate <=> (S)-Dihydroorotate. (S)-Dihydroorotate + H2O <=> N-Carbamoyl-L-aspartate (R01993, EC 3.5.2.3). Catalysed by dihydroorotase: NP048_09335.
Step 4: (S)-Dihydroorotate <=> Orotate. (S)-Dihydroorotate + Quinone <=> Orotate + Hydroquinone (R01868, EC 1.3.5.2). Catalysed by dihydroorotate dehydrogenase: NP048_10635.
Step 5: Orotate + 5-Phospho-alpha-D-ribose 1-diphosphate <=> Orotidine 5'-phosphate. Orotidine 5'-phosphate + Diphosphate <=> Orotate + 5-Phospho-alpha-D-ribose 1-diphosphate (R01870, EC 2.4.2.10). Catalysed by orotate phosphoribosyltransferase: pyrE (NP048_15320).
Step 6: Orotidine 5'-phosphate => UMP. Orotidine 5'-phosphate <=> UMP + CO2 (R00965, EC 4.1.1.23). Catalysed by orotidine-5'-phosphate decarboxylase: pyrF (NP048_09355).

## Further reactions
- 3-Oxopropanoate => 3-Hydroxypropanoate. 3-Hydroxypropanoate + NADP+ <=> 3-Oxopropanoate + NADPH + H+ (R09289, EC 1.1.1.-). Catalysed by 3-hydroxypropanoate dehydrogenase: NP048_13140.
- Uracil => UMP. UMP + Diphosphate <=> Uracil + 5-Phospho-alpha-D-ribose 1-diphosphate (R00966, EC 2.4.2.9). Catalysed by uracil phosphoribosyltransferase: upp (NP048_02725); pyrimidine operon attenuation protein / uracil phosphoribosyltransferase: pyrR (NP048_09325).
- UMP => Uridine. UMP + H2O <=> Uridine + Orthophosphate (R00963, EC 3.1.3.5). Catalysed by 5'-nucleotidase: NP048_15300.
- Uridine => UMP. ATP + Uridine <=> ADP + UMP (R00964, EC 2.7.1.48). Catalysed by uridine kinase: NP048_12805, NP048_15910.
- Uridine => UMP. UTP + Uridine <=> UDP + UMP (R00967). Catalysed by uridine kinase: NP048_12805, NP048_15910.
- Uridine => UMP. GTP + Uridine <=> GDP + UMP (R00968, EC 2.7.1.48). Catalysed by uridine kinase: NP048_12805, NP048_15910.
- Uridine => UMP. ITP + Uridine <=> IDP + UMP (R00970). Catalysed by uridine kinase: NP048_12805, NP048_15910.
- Uridine => UMP. dGTP + Uridine <=> dGDP + UMP (R01880). Catalysed by uridine kinase: NP048_12805, NP048_15910.
- Uridine => UMP. dTTP + Uridine <=> dTDP + UMP (R02097). Catalysed by uridine kinase: NP048_12805, NP048_15910.
- Uridine => UMP. dCTP + Uridine <=> dCDP + UMP (R02327). Catalysed by uridine kinase: NP048_12805, NP048_15910.
- Uridine => UMP. dUTP + Uridine <=> dUDP + UMP (R02332). Catalysed by uridine kinase: NP048_12805, NP048_15910.
- dUMP => dUDP. ATP + dUMP <=> ADP + dUDP (R02098, EC 2.7.4.9). Catalysed by dTMP kinase: tmk.
- dUMP => Deoxyuridine. dUMP + H2O <=> Deoxyuridine + Orthophosphate (R02102, EC 3.1.3.5). Catalysed by 5'-nucleotidase: NP048_15300.
- Deoxyuridine => dUMP. ATP + Deoxyuridine <=> ADP + dUMP (R02099, EC 2.7.1.21). Catalysed by thymidine kinase: NP048_08445.
- Deoxyuridine <=> Uracil. Deoxyuridine + Orthophosphate <=> Uracil + 2-Deoxy-D-ribose 1-phosphate (R02484, EC 2.4.2.4). Catalysed by thymidine phosphorylase: NP048_05230.
- dTMP => Thymidine. dTMP + H2O <=> Thymidine + Orthophosphate (R01569, EC 3.1.3.5). Catalysed by 5'-nucleotidase: NP048_15300.
- Thymidine => dTMP. ATP + Thymidine <=> ADP + dTMP (R01567, EC 2.7.1.21). Catalysed by thymidine kinase: NP048_08445.
- Thymidine <=> Thymine + 2-Deoxy-D-ribose 1-phosphate. Thymidine + Orthophosphate <=> Thymine + 2-Deoxy-D-ribose 1-phosphate (R01570, EC 2.4.2.4). Catalysed by thymidine phosphorylase: NP048_05230.
- dTTP => dTMP. dTTP + H2O <=> dTMP + Diphosphate (R11323, EC 3.6.1.-). Catalysed by nucleoside triphosphate pyrophosphatase: NP048_05280.
- UTP => UMP. UTP + H2O <=> UMP + Diphosphate (R00662, EC 3.6.1.-). Catalysed by nucleoside triphosphate pyrophosphatase: NP048_05280.
- UTP => dUTP. UTP + Formate <=> dUTP + CO2 + H2O (R11635, EC 1.1.98.6). Catalysed by ribonucleoside-triphosphate reductase (formate): NP048_14005.
- CTP => CMP. CTP + H2O <=> CMP + Diphosphate (R00515, EC 3.6.1.-). Catalysed by nucleoside triphosphate pyrophosphatase: NP048_05280.
- Cytidine => CMP. ATP + Cytidine <=> ADP + CMP (R00513, EC 2.7.1.48). Catalysed by uridine kinase: NP048_12805, NP048_15910.
- CMP => Cytidine. CMP + H2O <=> Cytidine + Orthophosphate (R00511, EC 3.1.3.5). Catalysed by 5'-nucleotidase: NP048_15300.
- Cytidine => CMP. UTP + Cytidine <=> UDP + CMP (R00516). Catalysed by uridine kinase: NP048_12805, NP048_15910.
- CMP <=> CDP. ATP + CMP <=> ADP + CDP (R00512, EC 2.7.4.25). Catalysed by CMP/dCMP kinase: cmk (NP048_09780).
- dCTP => dCMP. dCTP + H2O <=> dCMP + Diphosphate (R01668, EC 3.6.1.12). Catalysed by dCTP diphosphatase: NP048_16950.
- dCMP => Deoxycytidine. dCMP + H2O <=> Deoxycytidine + Orthophosphate (R01664, EC 3.1.3.5). Catalysed by 5'-nucleotidase: NP048_15300.
- dCMP <=> dCDP. ATP + dCMP <=> ADP + dCDP (R01665, EC 2.7.4.25). Catalysed by CMP/dCMP kinase: cmk.
- 2'-Deoxy-5-hydroxymethylcytidine-5'-diphosphate => 2'-Deoxy-5-hydroxymethylcytidine-5'-triphosphate. 2'-Deoxy-5-hydroxymethylcytidine-5'-diphosphate + ATP <=> 2'-Deoxy-5-hydroxymethylcytidine-5'-triphosphate + ADP (R00139, EC 2.7.4.6). Catalysed by nucleoside-diphosphate kinase: ndk.
- Deoxycytidine => Deoxyuridine. Deoxycytidine + H2O <=> Deoxyuridine + Ammonia (R02485, EC 3.5.4.5). Catalysed by cytidine deaminase: NP048_05225.
- dCTP => dUTP. dCTP + H2O <=> dUTP + Ammonia (R02325, EC 3.5.4.13). Catalysed by dCTP deaminase: dcd (NP048_00815).
- Cytidine => CMP. GTP + Cytidine <=> GDP + CMP (R00517, EC 2.7.1.48). Catalysed by uridine kinase: NP048_12805, NP048_15910.
- Cytidine => CMP. dATP + Cytidine <=> dADP + CMP (R01548). Catalysed by uridine kinase: NP048_12805, NP048_15910.
- Cytidine => Uridine. Cytidine + H2O <=> Uridine + Ammonia (R01878, EC 3.5.4.5). Catalysed by cytidine deaminase: NP048_05225.
- Cytidine => CMP. dGTP + Cytidine <=> dGDP + CMP (R02091). Catalysed by uridine kinase: NP048_12805, NP048_15910.
- Cytidine => CMP. dCTP + Cytidine <=> dCDP + CMP (R02371). Catalysed by uridine kinase: NP048_12805, NP048_15910.
- Cytidine => CMP. dUTP + Cytidine <=> dUDP + CMP (R02372). Catalysed by uridine kinase: NP048_12805, NP048_15910.
- CTP => dCTP. CTP + Formate <=> dCTP + CO2 + H2O (R11636, EC 1.1.98.6). Catalysed by ribonucleoside-triphosphate reductase (formate): NP048_14005.

This pathway is Pyrimidine metabolism - Cellulomonas xiejunii.
KEGG pathway cxie00240
Class: Metabolism > Nucleotide metabolism

## Modules complete in this genome
- Pyrimidine ribonucleotide biosynthesis, UMP => UDP/UTP,CDP/CTP (M00052)
- Deoxyribonucleotide biosynthesis, ADP/GDP/CDP/UDP => dATP/dGTP/dCTP/dUTP (M00053)
- Pyrimidine deoxyribonucleotide biosynthesis, UDP => dTTP (M00938)
